Chlorella Ohadii GEM (fayazsoleymani/c_ohadii_GEM): L-selenocysteine biosynthesis II (archaea and eukaryotes)
Organism: Chlorella ohadii
3 reactions and 4 genes.
The model file names no subsystems; reactions are grouped by the subsystem or pathway that their identifiers have in BiGG, VMH, KEGG or MetaCyc, so a group may be only a fragment of its pathway.

1. L-serine:tRNASec ligase (AMP-forming);seryl-tRNAsec synthetase, EC 6.1.1.11
   L-serine + tRNA-Sec + ATP → AMP + L-seryl-SEC-tRNAs + diphosphate  (cytoplasm)
   Genes: KAI7836726.1 and KAI7841623.1

2. selenophosphate synthetase;selenide, water dikinase, EC 2.7.9.3
   selenide + H2O + ATP → AMP + selenophosphate + phosphate  (cytoplasm)
   Genes: KAI7840732.1

3. selenocysteine synthase;O-phosphoseryl-tRNA:selenocysteinyl-tRNA synthase, EC 2.9.1.2
   O-phospho-L-seryl-tRNASecs + selenophosphate + H2O → Charged-SEC-tRNAs + 2 phosphate  (cytoplasm)
   Genes: KAI7840360.1

Genes: KAI7836726.1, KAI7841623.1, KAI7840732.1, KAI7840360.1